One subsystem of 2754045.3 (emmamglass/ProbioticsAndWomensHealth), a genome-scale metabolic model of Aeromicrobium phoceense: 14 reactions and 14 genes.
The model file names no subsystems; reactions are grouped by the subsystem or pathway that their identifiers have in BiGG, VMH, KEGG or MetaCyc, so a group may be only a fragment of its pathway.
Gene identifiers with a prefix, such as aef:GEV26_14070, appear to be sequence matches in KEGG and can belong to other species.

reaction | equation | compartment | EC | gene rule | PMID
5-Formyltetrahydrofolate Cyclo-Ligase | 5-Formyltetrahydrofolate + ATP → 5-10-Methenyltetrahydrofolate + ADP + Phosphate | cytosol | 6.3.3.2 | aef:GEV26_14070 or thef:E1B22_06155 or lpil:LIP_0154 | -
Methenyltetrahydrofolate Cyclohydrolase | H+ + 10-Formyltetrahydrofolate ⇌ H2O + 5-10-Methenyltetrahydrofolate | cytosol | 3.5.4.9 | aer:AERYTH_03915 | -
Methylenetetrahydrofolate Dehydrogenase (Nadp+) | NADPH + 5-10-Methenyltetrahydrofolate ⇌ NADP + 5-10-Methylenetetrahydrofolate | cytosol | 1.5.1.5 | aer:AERYTH_03915 | -
5-Methyltetrahydrofolate:Nad+ Oxidoreductase | NADH + H+ + 5-10-Methylenetetrahydrofolate ⇌ 5-Methyltetrahydrofolate + NAD | cytosol | 1.5.1.20 | bbar:RHAL1_02630 or aez:C3E78_07085 | -
5,10-methylenetetrahydrofolate reductase (FADH)-(NADP) | NADPH + H+ + 5-10-Methylenetetrahydrofolate ⇌ NADP + 5-Methyltetrahydrofolate | cytosol | 1.5.1.20 | bbar:RHAL1_02630 or aez:C3E78_07085 | -
N2-Formyl-N1-(5-phospho-D-ribosyl)glycinamide formyltransferase | N-Formyl-GAR + 2 H+ + Tetrahydrofolate ⇌ H2O + 5-10-Methenyltetrahydrofolate + GAR | cytosol | 2.1.2.2 | aef:GEV26_14480 or not:C7W88_01600 | -
RXN-6321 | H+ + 5-Formyltetrahydrofolate → H2O + 5-10-Methenyltetrahydrofolate | cytosol | 2.1.2.10 | naj:B1756_10535 or aef:GEV26_06640 | -
10-Formyltetrahydrofolate:L-methionyl-tRNA N-formyltransferase | L-Methionyl-tRNA + 10-Formyltetrahydrofolate ⇌ N-Formylmethionyl-tRNA + H+ + Tetrahydrofolate | cytosol | 2.1.2.9 | tmr:Tmar_0918 or aef:GEV26_10090 | -
5,6,7,8-Tetrahydrofolate:Nadp+ Oxidoreductase | Folate + 2 NADPH + 2 H+ ⇌ 2 NADP + Tetrahydrofolate | cytosol | 1.5.1.3 | aeb:C6I20_08405 or orn:DV701_17960 | -
5,6,7,8-tetrahydrofolate:NADP+ oxidoreductase | NADP + Tetrahydrofolate ⇌ NADPH + H+ + Dihydrofolate | cytosol | 1.5.1.3 | aeb:C6I20_08405 or orn:DV701_17960 | -
Dihydrofolate:NAD+ oxidoreductase | NAD + Dihydrofolate ⇌ NADH + H+ + Folate | cytosol | 1.5.1.3 | aeb:C6I20_08405 or orn:DV701_17960 | -
5,6,7,8-Tetrahydrofolate:NAD+ oxidoreductase | 2 NAD + Tetrahydrofolate ⇌ 2 NADH + 2 H+ + Folate | cytosol | 1.5.1.3 | aeb:C6I20_08405 or orn:DV701_17960 | -
Dihydrofolate:NADP+ oxidoreductase | NADP + Dihydrofolate ⇌ NADPH + H+ + Folate | cytosol | 1.5.1.3 | aeb:C6I20_08405 or orn:DV701_17960 | -
5,6,7,8-Tetrahydrofolate:NAD+ oxidoreductase | NADH + H+ + Dihydrofolate ⇌ NAD + Tetrahydrofolate | cytosol | 1.5.1.3 | aeb:C6I20_08405 or orn:DV701_17960 | -

Subsystem: One carbon pool by folate